Benzoate degradation - Rickettsia typhi B9991CWPP
KEGG pathway rtb00362
Organism: Rickettsia typhi B9991CWPP (Prokaryotes > Bacteria > Alphaproteobacteria > Rickettsia)
Genes are placed on KEGG's reference pathway by orthology. The organism may not use every step.
Class: Metabolism > Xenobiotics biodegradation and metabolism

[Reactions]
* 3,4-Dihydroxybenzoate => 3-Carboxy-cis,cis-muconate. 3,4-Dihydroxybenzoate + Oxygen <=> 3-Carboxy-cis,cis-muconate (R01631, EC 1.13.11.3). Catalysed by protocatechuate 3,4-dioxygenase, beta subunit: RTB9991CWPP_01885.
* 3-Hydroxypimeloyl-CoA => 3-Oxopimeloyl-CoA. 3-Hydroxypimeloyl-CoA + NAD+ <=> 3-Oxopimeloyl-CoA + NADH + H+ (R05305, EC 1.1.1.35). Catalysed by 3-hydroxyacyl-CoA dehydrogenase / enoyl-CoA hydratase / 3-hydroxybutyryl-CoA epimerase: RTB9991CWPP_02640.
* Crotonoyl-CoA => (S)-3-Hydroxybutanoyl-CoA. (S)-3-Hydroxybutanoyl-CoA <=> Crotonoyl-CoA + H2O (R03026, EC 4.2.1.17). Catalysed by 3-hydroxyacyl-CoA dehydrogenase / enoyl-CoA hydratase / 3-hydroxybutyryl-CoA epimerase: RTB9991CWPP_02640.
* Acetoacetyl-CoA => Acetyl-CoA. 2 Acetyl-CoA <=> CoA + Acetoacetyl-CoA (R00238, EC 2.3.1.9). Catalysed by acetyl-CoA C-acetyltransferase: RTB9991CWPP_03470.
